Organism: Nelumbo nucifera

Inferred computationally, by protein orthology, from the curated rice pathway; names of forms and residue numbers follow that pathway's proteins.

Steps (the source gives no order):

1. RBOH generate superoxide from oxygen in plastid
Equation: NADPH [plastid stroma] + 2 O2 [plastid] => H+ [plastid stroma] + NADP+ [plastid stroma] + 2 O2.- [chloroplast]
Catalyst: RBOH / NADPH oxidase [chloroplast thylakoid membrane], superoxide-generating NAD(P)H oxidase activity (EC 1.6.3)
Where:
  O2.- = superoxide
  RBOH / NADPH oxidase = any of RBOHE, RBOHF
Leads on, in another pathway, to: Superoxide dismutase plastid

2. RBOHs generate superoxide from oxygen during respiration in the mitochondria
Equation: NADPH + 2 O2 => H+ + NADP+ + 2 O2.-
Takes place in: mitochondrial matrix
Catalyst: RBOH / NADPH oxidases [mitochondrion], superoxide-generating NAD(P)H oxidase activity (EC 1.6.3)
Where:
  RBOH / NADPH oxidases = any of Homologues of RBOHA, NNU_05079-RA
  Homologues of RBOHA = any of NNU_10749-RA, NNU_01378-RA
Leads on, in another pathway, to: Superoxide dismutase mt

3. RBOHs generate superoxide from oxygen in plasma membrane
Equation: O2 + NADPH => NADP+ + H+ + O2.-
Takes place in: cytosol
Catalyst: Homologues of RBOHH [plasma membrane], superoxide-generating NAD(P)H oxidase activity (EC 1.6.3)
Where:
  Homologues of RBOHH = any of NNU_05675-RA, NNU_01871-RA, NNU_22364-RA
Leads on, in another pathway, to: Superoxide dismutase cytosol

4. Phosphorylation of RBOHH
Equation: ATP [cytosol] + Homologues of RBOHH [plasma membrane] => ADP [cytosol] + Homologues of phospho-RBOHH [plasma membrane]
Catalyst: CPK 5/13 [cytosol], obsolete calcium-dependent protein kinase activity
Where:
  Homologues of phospho-RBOHH = any of phospho-NNU_05675-RA, phospho-NNU_01871-RA, phospho-NNU_22364-RA
  phospho-NNU_05675-RA: with phosphorylated residue
  phospho-NNU_01871-RA: with phosphorylated residue
  phospho-NNU_22364-RA: with phosphorylated residue
  CPK 5/13 = any of CPK13, CPK5

Members (6): NNU_01378-RA, NNU_01871-RA, NNU_05079-RA, NNU_05675-RA, NNU_10749-RA, NNU_22364-RA
Oryza sativa Japonica Group genes: CPK13, CPK5, RBOHE, RBOHF

Pathway: Generation of superoxide radicals
Plant Reactome R-NNU-9607185

Part of: Reactive oxygen species (ROS) homeostasis